Bile acid biosynthesis in Manacus vitellinus

Class: Lipid metabolism. Proteins placed by automatic annotation (unreviewed entries).

Member: cholesterol 7alpha-monooxygenase (EC 1.14.14.23). Genes: N305_09221 (A0A093PPT3)
  cholesterol + reduced [NADPH--hemoprotein reductase] + O2 = 7alpha-hydroxycholesterol + oxidized [NADPH--hemoprotein reductase] + H2O + H(+) [RHEA:21812]
